Phosphatidylethanolamine biosynthesis in Vairimorpha ceranae

Class: Phospholipid metabolism. Proteins placed by automatic annotation (unreviewed entries).

Other members. Genes: AAJ76_4900031547 (A0A0F9ZA86)
